Organism: Streptomyces griseoluteus. Proteins placed by automatic annotation (unreviewed entries).

Member: enoyl-[acyl-carrier-protein] reductase (NADH) (EC 1.3.1.9). Genes: fabI (E5082_08675, A0A4Z1DQL1)
  a 2,3-saturated acyl-[ACP] + NAD(+) = a (2E)-enoyl-[ACP] + NADH + H(+) [RHEA:10240]

Pathway: mycolic acid biosynthesis (lipid metabolism) in Streptomyces griseoluteus.
